Organism: Fusarium sarcochroum. Proteins placed by automatic annotation (unreviewed entries).

Member: pyridoxal 5'-phosphate synthase (glutamine hydrolyzing) (EC 4.3.3.6). Genes: FSARC_12374 (A0A8H4T8W9)
  aldehydo-D-ribose 5-phosphate + D-glyceraldehyde 3-phosphate + L-glutamine = pyridoxal 5'-phosphate + L-glutamate + phosphate + 3 H2O + H(+) [RHEA:31507]

Pathway: pyridoxal 5'-phosphate biosynthesis (cofactor biosynthesis) in Fusarium sarcochroum.
